Protoheme biosynthesis in Halorhodospira halophila SL1

Class: Porphyrin-containing compound metabolism. Proteins placed by automatic annotation (unreviewed entries).

Sub-pathway: protoheme from protoporphyrin-IX
Step 1 of 1: protoporphyrin ferrochelatase (EC 4.98.1.1); coproporphyrin ferrochelatase (EC 4.99.1.9). Genes: hemH (Hhal_0819, A1WV83)
  heme b + 2 H(+) = protoporphyrin IX + Fe(2+) [RHEA:22584]
  Fe-coproporphyrin III + 2 H(+) = coproporphyrin III + Fe(2+) [RHEA:49572]

Not placed at a step:
Other members. Genes: Hhal_1028 (A1WVU2)
